A KEGG organism pathway
Organism: Halomonas profundus (Prokaryotes > Bacteria > other Gammaproteobacteria > Halomonas)
Projected from a reference pathway through KEGG orthologs, so not all of it need apply to this organism.

[Reactions]
Trinitrotoluene => 4-Hydroxylamino-2,6-dinitrotoluene. Trinitrotoluene + 2 NADPH + 2 H+ <=> 4-Hydroxylamino-2,6-dinitrotoluene + 2 NADP+ + H2O (R08014, EC 1.-.-.-). Catalysed by N-ethylmaleimide reductase: LMS44_04290.
Trinitrotoluene => 4-Hydroxylamino-2,6-dinitrotoluene. Trinitrotoluene + 2 NADH + 2 H+ <=> 4-Hydroxylamino-2,6-dinitrotoluene + 2 NAD+ + H2O (R08017, EC 1.-.-.-). Catalysed by N-ethylmaleimide reductase: LMS44_04290.
Trinitrotoluene => 2-Hydroxylamino-4,6-dinitrotoluene. Trinitrotoluene + 2 NADH + 2 H+ <=> 2-Hydroxylamino-4,6-dinitrotoluene + 2 NAD+ + H2O (R08042, EC 1.-.-.-). Catalysed by N-ethylmaleimide reductase: LMS44_04290.

This pathway is Nitrotoluene degradation - Halomonas profundus.
KEGG pathway hpro00633
Class: Metabolism > Xenobiotics biodegradation and metabolism
